A KEGG organism pathway
Organism: Gottschalkiaceae bacterium SANA (Prokaryotes > Bacteria > other Bacillota > unclassified Gottschalkiaceae)
Genes are placed on KEGG's reference pathway by orthology. The organism may not use every step.
Only part of this genome's gene assignments is listed here.

[Reactions]
* 1-Hydroxymethylnaphthalene => 1-Naphthaldehyde. 1-Hydroxymethylnaphthalene + NAD+ <=> 1-Naphthaldehyde + NADH + H+ (R06917, EC 1.1.1.1). Catalysed by acetaldehyde dehydrogenase / alcohol dehydrogenase: adhE (SANA_25870).
* (2-Naphthyl)methanol => 2-Naphthaldehyde. (2-Naphthyl)methanol + NAD+ <=> 2-Naphthaldehyde + NADH + H+ (R06927, EC 1.1.1.1). Catalysed by acetaldehyde dehydrogenase / alcohol dehydrogenase: adhE.

The pathway described above: Naphthalene degradation - Gottschalkiaceae bacterium SANA
KEGG pathway gbx00626
Class: Metabolism > Xenobiotics biodegradation and metabolism
